A KEGG organism pathway
Organism: Nitrosomonas communis (Prokaryotes > Bacteria > Betaproteobacteria > Nitrosomonas)
Projected from a reference pathway through KEGG orthologs, so not all of it need apply to this organism.

Reaction sequence 1 (genes listed for only part of it)
1. Pyruvate => (R)-2-Methylmalate. Reaction R07399. No gene is listed for this step.
2. (R)-2-Methylmalate <=> 2-Methylmaleate. (R)-2-Methylmalate <=> 2-Methylmaleate + H2O (R03896, EC 4.2.1.35). Catalysed by 3-isopropylmalate/(R)-2-methylmalate dehydratase large subunit: AAW31_15750; 3-isopropylmalate/(R)-2-methylmalate dehydratase small subunit: AAW31_15740.
3. 2-Methylmaleate <=> D-erythro-3-Methylmalate. 2-Methylmaleate + H2O <=> D-erythro-3-Methylmalate (R03898, EC 4.2.1.35). Catalysed by 3-isopropylmalate/(R)-2-methylmalate dehydratase large subunit: AAW31_15750; 3-isopropylmalate/(R)-2-methylmalate dehydratase small subunit: AAW31_15740.
4. D-erythro-3-Methylmalate <=> 2-Oxobutanoate. 2-Oxobutanoate + CO2 + NADH + H+ <=> D-erythro-3-Methylmalate + NAD+ (R00994, EC 1.1.1.85). Catalysed by 3-isopropylmalate dehydrogenase: AAW31_15735.

Further reactions
  Pyruvate => (S)-2-Acetolactate. (S)-2-Acetolactate + CO2 <=> 2 Pyruvate (R00226, EC 2.2.1.6). Catalysed by acetolactate synthase I/II/III large subunit: AAW31_05575; acetolactate synthase I/III small subunit: AAW31_05570.
  Propanoyl-CoA + Glyoxylate <=> L-erythro-3-Methylmalyl-CoA (R00934, EC 4.1.3.24). Catalysed by malyl-CoA/(S)-citramalyl-CoA lyase: AAW31_08285.
  Itaconate <=> Itaconyl-CoA. ATP + Itaconate + CoA <=> ADP + Orthophosphate + Itaconyl-CoA (R02404, EC 6.2.1.5). Catalysed by succinyl-CoA synthetase alpha subunit: AAW31_03265; succinyl-CoA synthetase beta subunit: sucC (AAW31_03270).
  (3S)-Citramalyl-CoA <=> Pyruvate. (3S)-Citramalyl-CoA <=> Acetyl-CoA + Pyruvate (R00237, EC 4.1.3.25). Catalysed by malyl-CoA/(S)-citramalyl-CoA lyase: AAW31_08285.

Name of this pathway: C5-Branched dibasic acid metabolism - Nitrosomonas communis
KEGG pathway nco00660
Class: Metabolism > Carbohydrate metabolism
